# beta-Lactam resistance - Pseudarthrobacter sulfonivorans
KEGG pathway psul01501
Organism: Pseudarthrobacter sulfonivorans (Prokaryotes > Bacteria > Actinomycetota > Pseudarthrobacter)
Genes are placed on KEGG's reference pathway by orthology. The organism may not use every step.
Class: Human Diseases > Drug resistance: antimicrobial

[Interactions and regulation (reference wiring, genes placed by orthology)]
  AU252_06380 [penP]/AU252_18965 [penP]/AU252_08845 [penP] inhibits beta-Lactam antibiotics.
  beta-Lactam antibiotics inhibits AU252_02540 [ftsI].
  beta-Lactam antibiotics indirectly activates AU252_17665 [oppA] group (AU252_17665 [oppA], AU252_17670 [oppB], AU252_17675 [oppC], AU252_17680 [oppF]).
  beta-Lactam antibiotics activates AU252_02295 [blaR1].
  AU252_02295 [blaR1] inhibits AU252_02290 [blaI].
  AU252_02290 [blaI] represses expression of AU252_06380 [penP]/AU252_18965 [penP]/AU252_08845 [penP].
  AU252_17665 [oppA] group indirectly activates AU252_07635 [nagZ]/AU252_17360 [nagZ].
  AU252_07635 [nagZ]/AU252_17360 [nagZ] indirectly inhibits AU252_02290 [blaI].

[Genes]
  AU252_07635: glycosyl hydrolase [K01207; EC 3.2.1.52]
  AU252_17360: beta-N-acetylhexosaminidase [K01207; EC 3.2.1.52]
  AU252_17665: ABC transporter substrate-binding protein [K15580]
  AU252_17670: ABC transporter permease [K15581]
  AU252_17675: peptide ABC transporter permease [K15582]
  AU252_17680: ABC transporter ATP-binding protein [K10823]
  AU252_02295: peptidase M48 [K02172]
  AU252_02290: transcriptional regulator [K02171]
  AU252_06380: hypothetical protein [K17836; EC 3.5.2.6]
  AU252_18965: serine hydrolase [K17836; EC 3.5.2.6]
  AU252_08845: hypothetical protein [K17836; EC 3.5.2.6]
  AU252_02540: peptidoglycan glycosyltransferase [K03587; EC 3.4.16.4]

[Modules complete in this genome]
  beta-Lactam resistance, Bla system (M00627)
